Bacterial secretion system - Virgibacillus pantothenticus
KEGG pathway vpt03070
Organism: Virgibacillus pantothenticus (Prokaryotes > Bacteria > Bacilli > Virgibacillus)
Projected from a reference pathway through KEGG orthologs, so not all of it need apply to this organism.
Class: Environmental Information Processing > Membrane transport

Genes
  secDF (KBP50_07320): protein translocase subunit SecDF [K12257]
  secE (KBP50_00815): preprotein translocase subunit SecE [K03073]
  secG (KBP50_11745): preprotein translocase subunit SecG [K03075]
  secY (KBP50_00990): preprotein translocase subunit SecY [K03076]
  yajC (KBP50_07295): preprotein translocase subunit YajC [K03210]
  yidC (KBP50_02850): membrane protein insertase YidC [K03217]
  spoIIIJ (KBP50_21920): YidC family membrane integrase SpoIIIJ [K03217]
  secA (KBP50_12070): preprotein translocase subunit SecA [K03070; EC 7.4.2.8]
  ftsY (KBP50_09920): signal recognition particle-docking protein FtsY [K03110]
  ffh (KBP50_09910): signal recognition particle protein [K03106; EC 3.6.5.4]
  KBP50_08915: twin-arginine translocase TatA/TatE family subunit [K03116]
  tatA (KBP50_08920): twin-arginine translocase TatA/TatE family subunit [K03116]
  tatA (KBP50_15345): twin-arginine translocase TatA/TatE family subunit [K03116]
  tatC (KBP50_08925): twin-arginine translocase subunit TatC [K03118]
